TCA cycle in Alkaliflexus Ai-910

Genome GCF_023674465.1 (Bacteroidota); 13 of 16 orthologous groups present.

- GltA, Citrate synthase (COG0372; EC 2.3.3.16): M9189_RS02055 (WP_250724263.1, 447 aa), M9189_RS02820 (WP_250724427.1, 436 aa)
- AcnA, Aconitase A (COG1048; EC 4.2.1.3): M9189_RS10450 (WP_250723034.1, 756 aa)
- Icd, Isocitrate dehydrogenase (COG0538; EC 1.1.1.42): M9189_RS07185 (WP_250722007.1, 409 aa)
- LeuB, Isocitrate dehydrogenase (COG0473; EC 1.1.1.42): M9189_RS00945 (WP_250724036.1, 355 aa)
- SucA, 2-oxoglutarate dehydrogenase complex, dehydrogenase (E1) component (COG0567; EC 1.2.4.2): M9189_RS08795 (WP_250722437.1, 938 aa)
- SucD, Succinyl-CoA synthetase, alpha subunit (COG0074; EC 6.2.1.5): M9189_RS04865 (WP_250725052.1, 294 aa)
- SucC, Succinyl-CoA synthetase, beta subunit (COG0045; EC 6.2.1.5): M9189_RS03880 (WP_250724743.1, 397 aa)
- SdhA, Succinate dehydrogenase, flavoprotein subunit (COG1053; EC 1.3.5.1): M9189_RS12685 (WP_250723766.1, 646 aa)
- SdhB/FrdB, Succinate dehydrogenase, Fe-S protein subunit (COG0479; EC 1.3.5.1): M9189_RS12680 (WP_250723765.1, 251 aa)
- TtdA, Fumarate hydratase class I, N-terminal domain (COG1951; EC 4.2.1.2): M9189_RS04640 (WP_250724999.1, 535 aa)
- FumA, Fumarate hydratase class I, C-terminal domain (COG1838; EC 4.2.1.2): M9189_RS04640 (WP_250724999.1, 535 aa)
- FumC, Fumarase hydratase, class II (COG0114; EC 4.2.1.2): M9189_RS10375 (WP_250723005.1, 464 aa)
- Mdh, Malate dehydrogenase (COG0039; EC 1.1.1.37): M9189_RS03635 (WP_250724656.1, 311 aa)
Not found in this genome: AcnB (COG1049), IcdM (COG2838), AllD (COG2055)
